L-proline biosynthesis in Tianweitania sediminis

Class: Amino-acid biosynthesis. Proteins placed by automatic annotation (unreviewed entries).

Sub-pathway: L-glutamate 5-semialdehyde from L-glutamate
Step 1 of 2: glutamate 5-kinase (EC 2.7.2.11). Genes: proB (J5Y06_03575, A0A8J7UG34)
  L-glutamate + ATP = L-glutamyl 5-phosphate + ADP [RHEA:14877]
Step 2 of 2: glutamate-5-semialdehyde dehydrogenase (EC 1.2.1.41). Genes: proA (J5Y06_03580, A0A8J7QXP8)
  L-glutamate 5-semialdehyde + phosphate + NADP(+) = L-glutamyl 5-phosphate + NADPH + H(+) [RHEA:19541]

Sub-pathway: L-proline from L-glutamate 5-semialdehyde
Step 1 of 1: pyrroline-5-carboxylate reductase (EC 1.5.1.2). Genes: proC (J5Y06_07805, A0A8J7QXF3)
  L-proline + NAD(+) = (S)-1-pyrroline-5-carboxylate + NADH + 2 H(+) [RHEA:14105]
  L-proline + NADP(+) = (S)-1-pyrroline-5-carboxylate + NADPH + 2 H(+) [RHEA:14109]
